N(7)-methylguanine-tRNA biosynthesis in Pseudomonas panipatensis

Class: tRNA modification. Proteins placed by automatic annotation (unreviewed entries).

Member: tRNA (guanine(46)-N(7))-methyltransferase (EC 2.1.1.33). Genes: trmB (SAMN05216272_107187, A0A1G8J6X4)
  guanosine(46) in tRNA + S-adenosyl-L-methionine = N(7)-methylguanosine(46) in tRNA + S-adenosyl-L-homocysteine [RHEA:42708]
